Organism: Halpernia humi. Proteins placed by automatic annotation (unreviewed entries).

Sub-pathway: protein N(6)-(lipoyl)lysine from octanoyl-[acyl-carrier-protein]
Step 1 of 2: lipoyl(octanoyl) transferase (EC 2.3.1.181). Genes: lipB (SAMN05421847_2724, A0A1H6B5W2)
  octanoyl-[ACP] + L-lysyl-[protein] = N(6)-octanoyl-L-lysyl-[protein] + holo-[ACP] + H(+) [RHEA:17665]
Step 2 of 2: lipoyl synthase (EC 2.8.1.8). Genes: lipA (SAMN05421847_2466, A0A1H6AJW2)
  [[Fe-S] cluster scaffold protein carrying a second [4Fe-4S](2+) cluster] + N(6)-octanoyl-L-lysyl-[protein] + 2 oxidized [2Fe-2S]-[ferredoxin] + 2 S-adenosyl-L-methionine + 4 H(+) = [[Fe-S] cluster scaffold protein] + N(6)-[(R)-dihydrolipoyl]-L-lysyl-[protein] + 4 Fe(3+) + 2 hydrogen sulfide + 2 5'-deoxyadenosine + 2 L-methionine + 2 reduced [2Fe-2S]-[ferredoxin] [RHEA:16585]

Pathway: protein lipoylation via endogenous pathway (protein modification) in Halpernia humi.
